A KEGG organism pathway
Organism: Phascolarctos cinereus (koala) (Eukaryotes > Animals > Mammals > other Metatheria)
Genes are placed on KEGG's reference pathway by orthology. The organism may not use every step.

[Interactions and regulation (reference wiring, genes placed by orthology)]
ATM phosphorylates BRCA1.
BRCA1 binds BRIP1, BARD1, RBBP8, PALB2 and ABRAXAS1/110203656 [FAM175A].
BRCA1 is linked to BRCA2 and SEM1 (relation type not given).
RBBP8 binds MRE11.
BRIP1 binds TOPBP1/110209089 [TOPBP1].
BRCA2 binds SEM1.
PALB2 binds BRCA2.
RAD50 binds MRE11 and RBBP8.
RAD50 is linked to NBN (relation type not given).
BABAM1 binds BABAM2, BRCC3/110216833 [BRCC3] and ABRAXAS1/110203656 [FAM175A].
BABAM1 is linked to UIMC1 (relation type not given).
SYCP3 inhibits BRCA2.

[Genes]
PNPT1 (110215055): polyribonucleotide nucleotidyltransferase [K00962; EC 2.7.7.8]
CDK1 (110216425): cyclin-dependent kinase 1 [K02087; EC 2.7.11.22, 2.7.11.23]
CDK2 (110210908): cyclin-dependent kinase 2 isoform X1 [K02206; EC 2.7.11.22]
MCM5 (110205713): DNA replication licensing factor MCM5 [K02209; EC 5.6.2.3]
MCM7 (110202832): DNA replication licensing factor MCM7 [K02210; EC 5.6.2.3]
MCM4 (110212577): DNA replication licensing factor MCM4 [K02212; EC 5.6.2.3]
CHEK1 (110218134): serine/threonine-protein kinase Chk1 isoform X1 [K02216; EC 2.7.11.1]
POLD1 (110197745): DNA polymerase delta catalytic subunit isoform X1 [K02327; EC 2.7.7.7]
POLD2 (110206576): DNA polymerase delta subunit 2 [K02328]
MCM2 (110204932): LOW QUALITY PROTEIN: DNA replication licensing factor MCM2 [K02540; EC 5.6.2.3]
MCM3 (110213571): DNA replication licensing factor MCM3 [K02541; EC 5.6.2.3]
MCM6 (110223778): DNA replication licensing factor MCM6 [K02542; EC 5.6.2.3]
RAD1 (110214593): cell cycle checkpoint protein RAD1 [K02830; EC 3.1.11.2]
SSBP1 (110216284): single-stranded DNA-binding protein, mitochondrial [K03111]
TOP3A (110194806): DNA topoisomerase 3-alpha [K03165; EC 5.6.2.1]
TOP3B (110215178): DNA topoisomerase 3-beta-1 isoform X1 [K03165; EC 5.6.2.1]
POLD3 (110210582): DNA polymerase delta subunit 3 isoform X1 [K03504]
POLD4 (110195491): DNA polymerase delta subunit 4 [K03505]
TP53 (110194271): cellular tumor antigen p53 [K04451]
RAD51 (110223629): DNA repair protein RAD51 homolog 1 [K04482]
ATM (110214947): LOW QUALITY PROTEIN: serine-protein kinase ATM [K04728; EC 2.7.11.1]
ATR (110197214): LOW QUALITY PROTEIN: serine/threonine-protein kinase ATR [K06640; EC 2.7.11.1]
CHEK2 (110215254): serine/threonine-protein kinase Chk2 isoform X1 [K06641; EC 2.7.11.1]
RAD17 (110222496): cell cycle checkpoint protein RAD17 isoform X1 [K06662]
RPA1 (110222125): replication protein A 70 kDa DNA-binding subunit isoform X1 [K07466]
MLH1 (110203093): DNA mismatch repair protein Mlh1 isoform X1 [K08734]
MSH6 (110218568): DNA mismatch repair protein Msh6 [K08737]
BRCA2 (110215556): LOW QUALITY PROTEIN: breast cancer type 2 susceptibility protein [K08775]
MUS81 (110195426): crossover junction endonuclease MUS81 isoform X1 [K08991; EC 3.1.22.-]
SLX4 (110214485): structure-specific endonuclease subunit SLX4 isoform X1 [K10484]
110193233: ubiquitin-conjugating enzyme E2 N-like isoform X1 [K10580; EC 2.3.2.23]
110201690: ubiquitin-conjugating enzyme E2 N-like [K10580; EC 2.3.2.23]
UBE2N (110221751): ubiquitin-conjugating enzyme E2 N [K10580; EC 2.3.2.23]
HERC2 (110212745): LOW QUALITY PROTEIN: E3 ubiquitin-protein ligase HERC2-like [K10595; EC 2.3.2.26]
BRCA1 (110198384): breast cancer type 1 susceptibility protein isoform X1 [K10605; EC 2.3.2.27]
RAD18 (110199088): E3 ubiquitin-protein ligase RAD18 isoform X1 [K10627; EC 2.3.2.27]
RNF8 (110217198): E3 ubiquitin-protein ligase RNF8 isoform X1 [K10667; EC 2.3.2.27]
BARD1 (110219473): LOW QUALITY PROTEIN: BRCA1-associated RING domain protein 1 [K10683]
UBE2V1 (110206650): ubiquitin-conjugating enzyme E2 variant 1 isoform X1 [K10704]
UBE2V2 (110212505): ubiquitin-conjugating enzyme E2 variant 2 [K10704]
TOPBP1 (110209088): DNA topoisomerase 2-binding protein 1 [K10728]
110209089: LOW QUALITY PROTEIN: DNA topoisomerase 2-binding protein 1-like [K10728]
RECQL4 (110214329): LOW QUALITY PROTEIN: ATP-dependent DNA helicase Q4 [K10730; EC 5.6.2.4]
RPA2 (110206163): replication protein A 32 kDa subunit isoform X1 [K10739]
RPA3 (110217600): replication protein A 14 kDa subunit [K10740]
DNA2 (110200076): LOW QUALITY PROTEIN: DNA replication ATP-dependent helicase/nuclease DNA2 [K10742; EC 5.6.2.3, 3.1.-.-]
EXO1 (110205467): exonuclease 1 [K10746; EC 3.1.-.-]
LIG1 (110220175): DNA ligase 1 [K10747; EC 6.5.1.1, 6.5.1.6, 6.5.1.7]
MRE11 (110218030): LOW QUALITY PROTEIN: double-strand break repair protein MRE11 [K10865]
RAD50 (110211698): DNA repair protein RAD50 [K10866; EC 3.6.-.-]
NBN (110203267): nibrin isoform X1 [K10867]
RAD51B (110220657): DNA repair protein RAD51 homolog 2 [K10869]
RAD51C (110212126): DNA repair protein RAD51 homolog 3 isoform X1 [K10870]
RAD51D (110221464): DNA repair protein RAD51 homolog 4 isoform X1 [K10871]
RAD52 (110218679): DNA repair protein RAD52 homolog isoform X1 [K10873]
RAD54L (110209296): DNA repair and recombination protein RAD54-like [K10875; EC 5.6.2.-]
RAD54B (110195687): DNA repair and recombination protein RAD54B [K10877; EC 5.6.2.-]
110211631: LOW QUALITY PROTEIN: DNA repair protein XRCC2-like [K10879]
XRCC2 (110223873): DNA repair protein XRCC2 isoform X1 [K10879]
XRCC3 (110197328): DNA repair protein XRCC3 isoform X1 [K10880]
SEM1 (110217633): 26S proteasome complex subunit SEM1 [K10881]
EME1 (110198363): crossover junction endonuclease EME1 isoform X1 [K10882; EC 3.1.22.-]
FANCM (110208388): LOW QUALITY PROTEIN: Fanconi anemia group M protein [K10896]
PALB2 (110202450): LOW QUALITY PROTEIN: partner and localizer of BRCA2 [K10897]
WRN (110222977): Werner syndrome ATP-dependent helicase [K10900; EC 5.6.2.4]
BLM (110193662): Bloom syndrome protein [K10901; EC 5.6.2.4]
RECQL5 (110219369): ATP-dependent DNA helicase Q5 [K10902; EC 5.6.2.4]
HUS1 (110201898): checkpoint protein HUS1 isoform X1 [K10903]
ATRIP (110217073): ATR-interacting protein [K10905]
RMI1 (110194589): recQ-mediated genome instability protein 1 [K10990]
RAD9A (110195485): cell cycle checkpoint control protein RAD9A isoform X1 [K10994; EC 3.1.11.2]
RTEL1 (110205215): LOW QUALITY PROTEIN: regulator of telomere elongation helicase 1 [K11136; EC 5.6.2.3]
110194435: histone H2A type 1-H-like [K11251]
110194439: histone H2A type 1-J [K11251]
110194440: histone H2A type 3 [K11251]
110194441: histone H2A type 3 [K11251]
110194442: histone H2A type 1 [K11251]
110194454: histone H2A type 3-like [K11251]
110197514: histone H2A-beta, sperm-like [K11251]
MACROH2A2 (110200089): core histone macro-H2A.2 [K11251]
110204194: histone H2A type 3 [K11251]
110204198: histone H2A type 3 [K11251]
110204949: histone H2A type 2-B-like [K11251]
H2AZ2 (110206559): histone H2A.V isoform X1 [K11251]
H2AX (110207214): histone H2AX [K11251]
H2AZ1 (110209677): histone H2A.Z [K11251]
MACROH2A1 (110211741): LOW QUALITY PROTEIN: core histone macro-H2A.1 [K11251]
110220105: histone H2A type 2-A-like isoform X1 [K11251]
110220120: histone H2A type 2-A-like isoform X1 [K11251]
H2AC21 (110220185): histone H2A type 2-B [K11251]
110220195: histone H2A type 2-C [K11251]
PDS5A (110213092): LOW QUALITY PROTEIN: sister chromatid cohesion protein PDS5 homolog A [K11267]
PDS5B (110215572): LOW QUALITY PROTEIN: sister chromatid cohesion protein PDS5 homolog B [K11267]
110194431: histone H1.4-like [K11275]
110194432: histone H1.4-like [K11275]
110194433: LOW QUALITY PROTEIN: histone H1.4-like [K11275]
110194434: histone H1.4-like [K11275]
110204196: histone H1.4-like [K11275]
H1-10 (110204947): histone H1x [K11275]
H1-0 (110205763): histone H1.0 [K11275]
110220092: histone H1.4-like [K11275]
BRCC3 (110200329): lys-63-specific deubiquitinase BRCC36 isoform X1 [K11864; EC 3.4.19.-]
110216833: lys-63-specific deubiquitinase BRCC36 [K11864; EC 3.4.19.-]
BABAM2 (110206449): BRCA1-A complex subunit BRE [K12173]
SLX1A (110221926): structure-specific endonuclease subunit SLX1 isoform X1 [K15078; EC 3.6.1.-]
PIF1 (110208849): LOW QUALITY PROTEIN: ATP-dependent DNA helicase PIF1 [K15255; EC 5.6.2.3]
GEN1 (110194851): flap endonuclease GEN homolog 1 [K15338; EC 3.1.-.-]
BRIP1 (110212039): Fanconi anemia group J protein isoform X1 [K15362; EC 5.6.2.3]
RMI2 (110198352): recQ-mediated genome instability protein 2 [K15365]
PIAS4 (110197458): E3 SUMO-protein ligase PIAS4 [K16065; EC 2.3.2.27]
SYCP3 (110205642): synaptonemal complex protein 3 isoform X1 [K19528]
RBBP8 (110195798): DNA endonuclease RBBP8 isoform X1 [K20773; EC 3.1.-.-]
110203656: BRCA1-A complex subunit Abraxas-like [K20774]
ABRAXAS1 (110209715): BRCA1-A complex subunit Abraxas isoform X1 [K20774]
UIMC1 (110216796): BRCA1-A complex subunit RAP80 isoform X1 [K20775]
BABAM1 (110196226): BRISC and BRCA1-A complex member 1 isoform X1 [K20776]
RNF168 (110208171): LOW QUALITY PROTEIN: E3 ubiquitin-protein ligase RNF168 [K20779; EC 2.3.2.31]
110213686: E3 ubiquitin-protein ligase RNF168-like [K20779; EC 2.3.2.31]
MDC1 (110199405): LOW QUALITY PROTEIN: mediator of DNA damage checkpoint protein 1 [K20780]
TP53BP1 (110223586): tumor suppressor p53-binding protein 1 [K20915]
NSMCE2 (110193297): LOW QUALITY PROTEIN: E3 SUMO-protein ligase NSE2 [K22756; EC 2.3.2.-]
FIGNL1 (110205003): fidgetin-like protein 1 [K22766; EC 5.6.2.-]
SMC5 (110218812): LOW QUALITY PROTEIN: structural maintenance of chromosomes protein 5 [K22803]
SMC6 (110194850): structural maintenance of chromosomes protein 6 isoform X1 [K22804]
SPIDR (110212507): DNA repair-scaffolding protein isoform X1 [K22806]
NSMCE1 (110221660): non-structural maintenance of chromosomes element 1 homolog isoform X1 [K22817; EC 2.3.2.27]
110193362: non-structural maintenance of chromosomes element 3 homolog [K22823]
NSMCE4A (110202861): non-structural maintenance of chromosomes element 4 homolog A [K22825]
ZSWIM7 (110222172): zinc finger SWIM domain-containing protein 7 isoform X1 [K25770]
SWSAP1 (110214316): ATPase SWSAP1 [K25771]
SLF1 (110223239): SMC5-SMC6 complex localization factor protein 1 isoform X1 [K26126]
SLF2 (110194409): SMC5-SMC6 complex localization factor protein 2 [K26127]

The pathway described above: Homologous recombination - Phascolarctos cinereus (koala)
KEGG pathway pcw03440
Class: Genetic Information Processing > Replication and repair
